Organism: Cardamine hirsuta
Source: MapMan bin assignment (PLAZA 5.0)

Component eIF3a (2):
CARHR255150, CARHR230680

Component eIF3j (2):
CARHR058010 CARHR215550

Component eIF3k (1):
CARHR241300

Component eIF3l (2):
CARHR187670, CARHR289290

Component eIF3m (2):
CARHR076170, CARHR197710

Component eIF3b (1):
CARHR294550

Component eIF3c (2):
CARHR098750, CARHR166300

Component eIF3d (2):
CARHR227530, CARHR178810

Component eIF3e (1):
CARHR167490

Component eIF3f (1):
CARHR134940

Component eIF3g (3):
CARHR085940 CARHR041210 CARHR207200

Component eIF3h (1):
CARHR011060

Component eIF3i (1):
CARHR141560

MapMan bin: Protein biosynthesis > translation initiation > Pre-Initiation Complex (PIC) module > eIF3 mRNA-to-PIC binding complex
Identifier: 17.4.1.3
Parent bin: Protein biosynthesis > translation initiation > Pre-Initiation Complex (PIC) module
Child terms with annotated genes: Protein biosynthesis > translation initiation > Pre-Initiation Complex (PIC) module > eIF3 mRNA-to-PIC binding complex > component eIF3a (2); Protein biosynthesis > translation initiation > Pre-Initiation Complex (PIC) module > eIF3 mRNA-to-PIC binding complex > component eIF3j (2); Protein biosynthesis > translation initiation > Pre-Initiation Complex (PIC) module > eIF3 mRNA-to-PIC binding complex > component eIF3k (1); Protein biosynthesis > translation initiation > Pre-Initiation Complex (PIC) module > eIF3 mRNA-to-PIC binding complex > component eIF3l (2); Protein biosynthesis > translation initiation > Pre-Initiation Complex (PIC) module > eIF3 mRNA-to-PIC binding complex > component eIF3m (2); Protein biosynthesis > translation initiation > Pre-Initiation Complex (PIC) module > eIF3 mRNA-to-PIC binding complex > component eIF3b (1); Protein biosynthesis > translation initiation > Pre-Initiation Complex (PIC) module > eIF3 mRNA-to-PIC binding complex > component eIF3c (2); Protein biosynthesis > translation initiation > Pre-Initiation Complex (PIC) module > eIF3 mRNA-to-PIC binding complex > component eIF3d (2); Protein biosynthesis > translation initiation > Pre-Initiation Complex (PIC) module > eIF3 mRNA-to-PIC binding complex > component eIF3e (1); Protein biosynthesis > translation initiation > Pre-Initiation Complex (PIC) module > eIF3 mRNA-to-PIC binding complex > component eIF3f (1); Protein biosynthesis > translation initiation > Pre-Initiation Complex (PIC) module > eIF3 mRNA-to-PIC binding complex > component eIF3g (3); Protein biosynthesis > translation initiation > Pre-Initiation Complex (PIC) module > eIF3 mRNA-to-PIC binding complex > component eIF3h (1); Protein biosynthesis > translation initiation > Pre-Initiation Complex (PIC) module > eIF3 mRNA-to-PIC binding complex > component eIF3i (1)
